Organism: Adlercreutzia caecimuris B7. Proteins placed by automatic annotation (unreviewed entries).

Member: molybdopterin molybdotransferase (EC 2.10.1.1). Genes: C811_01081 (R9L4I5)
  adenylyl-molybdopterin + molybdate = Mo-molybdopterin + AMP + H(+) [RHEA:35047]
Member: GTP 3',8-cyclase (EC 4.1.99.22). Genes: moaA (C811_00907, R9L6Y0)
  GTP + AH2 + S-adenosyl-L-methionine = (8S)-3',8-cyclo-7,8-dihydroguanosine 5'-triphosphate + 5'-deoxyadenosine + L-methionine + A + H(+) [RHEA:49576]
Member: cyclic pyranopterin monophosphate synthase (EC 4.6.1.17). Genes: moaC (C811_00906, R9KZ65)
  (8S)-3',8-cyclo-7,8-dihydroguanosine 5'-triphosphate = cyclic pyranopterin phosphate + diphosphate [RHEA:49580]

Pathway: molybdopterin biosynthesis (cofactor biosynthesis) in Adlercreutzia caecimuris B7.
